Purine metabolism - Pseudomonas phenolilytica
KEGG pathway pphn00230
Organism: Pseudomonas phenolilytica (Prokaryotes > Bacteria > other Gammaproteobacteria > Pseudomonas)
Derived from the reference map by orthology, which does not show that the pathway is active here.
Class: Metabolism > Nucleotide metabolism

De novo purine biosynthesis, PRPP + glutamine => IMP (module M00048, complete in this genome)
(1) 5-Phospho-alpha-D-ribose 1-diphosphate + L-Glutamine => 5-Phosphoribosylamine. 5-Phosphoribosylamine + Diphosphate + L-Glutamate <=> L-Glutamine + 5-Phospho-alpha-D-ribose 1-diphosphate + H2O (R01072, EC 2.4.2.14). Catalysed by amidophosphoribosyltransferase: purF (HU825_13375).
(2) 5-Phosphoribosylamine => 5'-Phosphoribosylglycinamide. ATP + 5-Phosphoribosylamine + Glycine <=> ADP + Orthophosphate + 5'-Phosphoribosylglycinamide (R04144, EC 6.3.4.13). Catalysed by phosphoribosylamine---glycine ligase: purD (HU825_01470).
(3) 5'-Phosphoribosylglycinamide => 5'-Phosphoribosyl-N-formylglycinamide. 10-Formyltetrahydrofolate + 5'-Phosphoribosylglycinamide <=> Tetrahydrofolate + 5'-Phosphoribosyl-N-formylglycinamide (R04325, EC 2.1.2.2). Catalysed by phosphoribosylglycinamide formyltransferase 1: purN (HU825_10860). Alternatively: Formate + ATP + 5'-Phosphoribosylglycinamide <=> ADP + Orthophosphate + 5'-Phosphoribosyl-N-formylglycinamide (R06974, EC 6.3.1.21). Catalysed by phosphoribosylglycinamide formyltransferase 2: purT (HU825_09930).
(4) 5'-Phosphoribosyl-N-formylglycinamide => 2-(Formamido)-N1-(5'-phosphoribosyl)acetamidine. ATP + 5'-Phosphoribosyl-N-formylglycinamide + L-Glutamine + H2O <=> ADP + Orthophosphate + 2-(Formamido)-N1-(5'-phosphoribosyl)acetamidine + L-Glutamate (R04463, EC 6.3.5.3). Catalysed by phosphoribosylformylglycinamidine synthase: purL (HU825_09900).
(5) 2-(Formamido)-N1-(5'-phosphoribosyl)acetamidine => Aminoimidazole ribotide. ATP + 2-(Formamido)-N1-(5'-phosphoribosyl)acetamidine <=> ADP + Orthophosphate + Aminoimidazole ribotide (R04208, EC 6.3.3.1). Catalysed by phosphoribosylformylglycinamidine cyclo-ligase: purM (HU825_10865).
(6) Aminoimidazole ribotide => 5-Carboxyamino-1-(5-phospho-D-ribosyl)imidazole. ATP + Aminoimidazole ribotide + HCO3- <=> ADP + Orthophosphate + 5-Carboxyamino-1-(5-phospho-D-ribosyl)imidazole (R07404, EC 6.3.4.18). Catalysed by 5-(carboxyamino)imidazole ribonucleotide synthase: HU825_06200.
(7) 5-Carboxyamino-1-(5-phospho-D-ribosyl)imidazole <=> 1-(5-Phospho-D-ribosyl)-5-amino-4-imidazolecarboxylate (R07405, EC 5.4.99.18). Catalysed by 5-(carboxyamino)imidazole ribonucleotide mutase: purE (HU825_06195).
(8) 1-(5-Phospho-D-ribosyl)-5-amino-4-imidazolecarboxylate <=> 1-(5'-Phosphoribosyl)-5-amino-4-(N-succinocarboxamide)-imidazole. ATP + 1-(5-Phospho-D-ribosyl)-5-amino-4-imidazolecarboxylate + L-Aspartate <=> ADP + Orthophosphate + 1-(5'-Phosphoribosyl)-5-amino-4-(N-succinocarboxamide)-imidazole (R04591, EC 6.3.2.6). Catalysed by phosphoribosylaminoimidazole-succinocarboxamide synthase: HU825_00515.
(9) 1-(5'-Phosphoribosyl)-5-amino-4-(N-succinocarboxamide)-imidazole <=> 1-(5'-Phosphoribosyl)-5-amino-4-imidazolecarboxamide. 1-(5'-Phosphoribosyl)-5-amino-4-(N-succinocarboxamide)-imidazole <=> Fumarate + 1-(5'-Phosphoribosyl)-5-amino-4-imidazolecarboxamide (R04559, EC 4.3.2.2). Catalysed by adenylosuccinate lyase: purB (HU825_12785).
(10) 1-(5'-Phosphoribosyl)-5-amino-4-imidazolecarboxamide => 1-(5'-Phosphoribosyl)-5-formamido-4-imidazolecarboxamide. 10-Formyltetrahydrofolate + 1-(5'-Phosphoribosyl)-5-amino-4-imidazolecarboxamide <=> Tetrahydrofolate + 1-(5'-Phosphoribosyl)-5-formamido-4-imidazolecarboxamide (R04560, EC 2.1.2.3). Catalysed by phosphoribosylaminoimidazolecarboxamide formyltransferase / IMP cyclohydrolase: purH (HU825_01465).
(11) 1-(5'-Phosphoribosyl)-5-formamido-4-imidazolecarboxamide <=> IMP. IMP + H2O <=> 1-(5'-Phosphoribosyl)-5-formamido-4-imidazolecarboxamide (R01127, EC 3.5.4.10). Catalysed by phosphoribosylaminoimidazolecarboxamide formyltransferase / IMP cyclohydrolase: purH.

Adenine ribonucleotide degradation, AMP => Urate (module M00958, complete in this genome)
(1) AMP => IMP. Reaction R00181. No gene is listed for this step.
(2) IMP => Inosine. IMP + H2O <=> Inosine + Orthophosphate (R01126, EC 3.1.3.5, 3.1.3.-). Catalysed by 5'/3'-nucleotidase: surE (HU825_12595); GMP/IMP 5'-nucleotidase: yrfG (HU825_03680).
(3) From the substrate of step 1: AMP => Adenosine. AMP + H2O <=> Adenosine + Orthophosphate (R00183, EC 3.1.3.5). Catalysed by 5'/3'-nucleotidase: surE.
(4) Adenosine => Inosine. Adenosine + H2O <=> Inosine + Ammonia (R01560, EC 3.5.4.4). Catalysed by purine-nucleoside/S-methyl-5'-thioadenosine phosphorylase / adenosine deaminase: pgeF (HU825_02240).
(5) Inosine <=> Hypoxanthine. Inosine + Orthophosphate <=> Hypoxanthine + alpha-D-Ribose 1-phosphate (R01863, EC 2.4.2.1). Catalysed by purine-nucleoside/S-methyl-5'-thioadenosine phosphorylase / adenosine deaminase: pgeF; purine/pyrimidine-nucleoside phosphorylase: HU825_13495.
(6) Hypoxanthine => Xanthine. Hypoxanthine + NAD+ + H2O <=> Xanthine + NADH + H+ (R01768, EC 1.17.1.4). Catalysed by xanthine dehydrogenase small subunit: xdhA (HU825_00715); xanthine dehydrogenase large subunit: xdhB (HU825_00720).
(7) Xanthine => Urate. Xanthine + NAD+ + H2O <=> Urate + NADH + H+ (R02103, EC 1.17.1.4). Catalysed by xanthine dehydrogenase small subunit: xdhA; xanthine dehydrogenase large subunit: xdhB.

Guanine ribonucleotide biosynthesis, IMP => GDP,GTP (module M00050, complete in this genome)
(1) IMP => Xanthosine 5'-phosphate. IMP + NAD+ + H2O <=> Xanthosine 5'-phosphate + NADH + H+ (R01130, EC 1.1.1.205). Catalysed by IMP dehydrogenase: guaB (HU825_17460).
(2) Xanthosine 5'-phosphate => GMP. ATP + Xanthosine 5'-phosphate + Ammonia <=> AMP + Diphosphate + GMP (R01230, EC 6.3.5.2). Catalysed by GMP synthase (glutamine-hydrolysing): guaA (HU825_17455). Alternatively: ATP + Xanthosine 5'-phosphate + L-Glutamine + H2O <=> AMP + Diphosphate + GMP + L-Glutamate (R01231, EC 6.3.5.2). Catalysed by GMP synthase (glutamine-hydrolysing): guaA.
(3) GMP <=> GDP. ATP + GMP <=> ADP + GDP (R00332, EC 2.7.4.8). Catalysed by guanylate kinase: gmk (HU825_06935).
(4) GDP <=> GTP. ATP + GDP <=> ADP + GTP (R00330, EC 2.7.4.6). Catalysed by nucleoside-diphosphate kinase: ndk (HU825_11235).

Adenine ribonucleotide biosynthesis, IMP => ADP,ATP (module M00049, complete in this genome)
(1) IMP => N6-(1,2-Dicarboxyethyl)-AMP. GTP + IMP + L-Aspartate <=> GDP + Orthophosphate + N6-(1,2-Dicarboxyethyl)-AMP (R01135, EC 6.3.4.4). Catalysed by adenylosuccinate synthase: HU825_02345.
(2) N6-(1,2-Dicarboxyethyl)-AMP => AMP. N6-(1,2-Dicarboxyethyl)-AMP <=> Fumarate + AMP (R01083, EC 4.3.2.2). Catalysed by adenylosuccinate lyase: purB.
(3) AMP <=> ADP. ATP + AMP <=> 2 ADP (R00127, EC 2.7.4.3). Catalysed by adenylate kinase: adk (HU825_17250).
(4) ADP <=> ATP. ATP + NDP <=> ADP + Nucleoside triphosphate (R00331, EC 2.7.4.6). Catalysed by nucleoside-diphosphate kinase: ndk.

Deoxyribonucleotide biosynthesis, ADP/GDP/CDP/UDP => dATP/dGTP/dCTP/dUTP (module M00053, complete in this genome)
(1) ADP => dADP. dADP + Thioredoxin disulfide + H2O <=> Thioredoxin + ADP (R02017, EC 1.17.4.1). Catalysed by ribonucleoside-diphosphate reductase alpha chain: HU825_16820, HU825_05385; ribonucleoside-diphosphate reductase beta chain: HU825_16825.
(2) dADP <=> dATP. ATP + dADP <=> ADP + dATP (R01137, EC 2.7.4.6). Catalysed by nucleoside-diphosphate kinase: ndk.
(3) New starting compound: GDP => dGDP. dGDP + Thioredoxin disulfide + H2O <=> GDP + Thioredoxin (R02019, EC 1.17.4.1). Catalysed by ribonucleoside-diphosphate reductase alpha chain: HU825_16820, HU825_05385; ribonucleoside-diphosphate reductase beta chain: HU825_16825.
(4) dGDP <=> dGTP. ATP + dGDP <=> ADP + dGTP (R01857, EC 2.7.4.6). Catalysed by nucleoside-diphosphate kinase: ndk.
(5) New starting compound: CDP => dCDP. dCDP + Thioredoxin disulfide + H2O <=> Thioredoxin + CDP (R02024, EC 1.17.4.1). Catalysed by ribonucleoside-diphosphate reductase alpha chain: HU825_16820, HU825_05385; ribonucleoside-diphosphate reductase beta chain: HU825_16825.
(6) dCDP => dCTP. ATP + dCDP <=> ADP + dCTP (R02326, EC 2.7.4.6). Catalysed by nucleoside-diphosphate kinase: ndk.
(7) New starting compound: UDP => dUDP. dUDP + Thioredoxin disulfide + H2O <=> Thioredoxin + UDP (R02018, EC 1.17.4.1). Catalysed by ribonucleoside-diphosphate reductase alpha chain: HU825_16820, HU825_05385; ribonucleoside-diphosphate reductase beta chain: HU825_16825.
(8) dUDP => dUTP. ATP + dUDP <=> ADP + dUTP (R02331, EC 2.7.4.6). Catalysed by nucleoside-diphosphate kinase: ndk.

Guanine ribonucleotide degradation, GMP => Urate (module M00959, complete in this genome)
(1) GMP => Guanosine. GMP + H2O <=> Guanosine + Orthophosphate (R01227, EC 3.1.3.5, 3.1.3.-). Catalysed by 5'/3'-nucleotidase: surE; GMP/IMP 5'-nucleotidase: yrfG.
(2) Guanosine <=> Guanine. Guanosine + Orthophosphate <=> Guanine + alpha-D-Ribose 1-phosphate (R02147, EC 2.4.2.1). Catalysed by purine-nucleoside/S-methyl-5'-thioadenosine phosphorylase / adenosine deaminase: pgeF; purine/pyrimidine-nucleoside phosphorylase: HU825_13495.
(3) Guanine => Xanthine. Guanine + H2O <=> Xanthine + Ammonia (R01676, EC 3.5.4.3). Catalysed by guanine deaminase: guaD (HU825_00730).
(4) Xanthine => Urate. Reaction R02103 (xdhA, xdhB), as in step 7 of module M00958.

Purine degradation, xanthine => urea (module M00546, partly present)
(1) Xanthine => Urate. Reaction R02103 (xdhA, xdhB), as in step 7 of module M00958.
(2) Urate => 5-Hydroxyisourate. Reaction R02106 or R09514. No gene is listed for this step.
(3) 5-Hydroxyisourate => 5-Hydroxy-2-oxo-4-ureido-2,5-dihydro-1H-imidazole-5-carboxylate. 5-Hydroxyisourate + H2O <=> 5-Hydroxy-2-oxo-4-ureido-2,5-dihydro-1H-imidazole-5-carboxylate (R06601, EC 3.5.2.17). Catalysed by 5-hydroxyisourate hydrolase: uraH (HU825_00780), uraH (HU825_10245).
(4) 5-Hydroxy-2-oxo-4-ureido-2,5-dihydro-1H-imidazole-5-carboxylate => (S)-Allantoin. 5-Hydroxy-2-oxo-4-ureido-2,5-dihydro-1H-imidazole-5-carboxylate <=> (S)-Allantoin + CO2 (R06604, EC 4.1.1.97). Catalysed by 2-oxo-4-hydroxy-4-carboxy-5-ureidoimidazoline decarboxylase: uraD (HU825_10235).
(5) (S)-Allantoin <=> Allantoate. (S)-Allantoin + H2O <=> Allantoate (R02425, EC 3.5.2.5). Catalysed by allantoinase: puuE (HU825_10240).
(6) Allantoate <=> Urea. Allantoate + H2O <=> (S)-Ureidoglycolate + Urea (R02422, EC 3.5.3.4). Catalysed by allantoicase: alc (HU825_10230).

Further reactions
D-Ribose 5-phosphate => 5-Phospho-alpha-D-ribose 1-diphosphate. ATP + D-Ribose 5-phosphate <=> AMP + 5-Phospho-alpha-D-ribose 1-diphosphate (R01049, EC 2.7.6.1). Catalysed by ribose-phosphate pyrophosphokinase: HU825_01140, HU825_01975.
1-(5'-Phosphoribosyl)-5-amino-4-imidazolecarboxamide <=> 5-Amino-4-imidazolecarboxyamide. 1-(5'-Phosphoribosyl)-5-amino-4-imidazolecarboxamide + Diphosphate <=> 5-Amino-4-imidazolecarboxyamide + 5-Phospho-alpha-D-ribose 1-diphosphate (R04378, EC 2.4.2.7). Catalysed by adenine phosphoribosyltransferase: HU825_15170.
AMP => Adenine. AMP + H2O <=> Adenine + D-Ribose 5-phosphate (R00182, EC 3.2.2.4). Catalysed by AMP nucleosidase: amn (HU825_02605); pyrimidine/purine-5'-nucleotide nucleosidase: HU825_05395.
Adenine => Hypoxanthine. Adenine + H2O <=> Hypoxanthine + Ammonia (R01244, EC 3.5.4.2). Catalysed by adenine deaminase: HU825_08195.
Hypoxanthine => IMP. IMP + Diphosphate <=> Hypoxanthine + 5-Phospho-alpha-D-ribose 1-diphosphate (R01132, EC 2.4.2.8). Catalysed by hypoxanthine phosphoribosyltransferase: HU825_01065.
dAMP <=> dADP. ATP + dAMP <=> ADP + dADP (R01547, EC 2.7.4.3). Catalysed by adenylate kinase: adk.
dAMP <=> Deoxyadenosine. dAMP + H2O <=> Deoxyadenosine + Orthophosphate (R02088, EC 3.1.3.5). Catalysed by 5'/3'-nucleotidase: surE.
AMP <=> Adenine. AMP + Diphosphate <=> Adenine + 5-Phospho-alpha-D-ribose 1-diphosphate (R00190, EC 2.4.2.7). Catalysed by adenine phosphoribosyltransferase: HU825_15170.
Adenosine <=> Adenine. Adenosine + Orthophosphate <=> Adenine + alpha-D-Ribose 1-phosphate (R01561, EC 2.4.2.1). Catalysed by purine-nucleoside/S-methyl-5'-thioadenosine phosphorylase / adenosine deaminase: pgeF; purine/pyrimidine-nucleoside phosphorylase: HU825_13495.
Xanthine => Xanthosine 5'-phosphate. Xanthosine 5'-phosphate + Diphosphate <=> Xanthine + 5-Phospho-alpha-D-ribose 1-diphosphate (R02142, EC 2.4.2.22, 2.4.2.8). Catalysed by hypoxanthine phosphoribosyltransferase: HU825_01065; xanthine phosphoribosyltransferase: HU825_07055.
Xanthosine 5'-phosphate => Xanthosine. Xanthosine 5'-phosphate + H2O <=> Xanthosine + Orthophosphate (R02719, EC 3.1.3.5). Catalysed by 5'/3'-nucleotidase: surE.
Xanthosine <=> Xanthine. Xanthosine + Orthophosphate <=> Xanthine + alpha-D-Ribose 1-phosphate (R02297, EC 2.4.2.1). Catalysed by purine/pyrimidine-nucleoside phosphorylase: HU825_13495.
(S)-Ureidoglycolate <=> Urea + Glyoxylate. (S)-Ureidoglycolate <=> Glyoxylate + Urea (R00776, EC 4.3.2.3). Catalysed by ureidoglycolate lyase: HU825_10225.
P1,P4-Bis(5'-adenosyl)tetraphosphate => ADP. P1,P4-Bis(5'-adenosyl)tetraphosphate + H2O <=> 2 ADP (R00125, EC 3.6.1.41). Catalysed by bis(5'-nucleosyl)-tetraphosphatase (symmetrical): HU825_07510.
ATP => AMP. ATP + H2O <=> AMP + Diphosphate (R00087, EC 3.6.1.9). Catalysed by nucleoside triphosphate diphosphatase: mazG (HU825_18315).
ATP => 3',5'-Cyclic AMP. ATP <=> 3',5'-Cyclic AMP + Diphosphate (R00089, EC 4.6.1.1). Catalysed by adenylate cyclase: HU825_11735; adenylate cyclase, class 1: HU825_07160.
3',5'-Cyclic AMP => AMP. 3',5'-Cyclic AMP + H2O <=> AMP (R00191, EC 3.1.4.53). Catalysed by 3',5'-cyclic-AMP phosphodiesterase: cpdA (HU825_02905).
ATP => dATP. ATP + Formate <=> dATP + CO2 + H2O (R11634, EC 1.1.98.6). Catalysed by ribonucleoside-triphosphate reductase (formate): HU825_08760.
Guanine => GMP. GMP + Diphosphate <=> Guanine + 5-Phospho-alpha-D-ribose 1-diphosphate (R01229, EC 2.4.2.22, 2.4.2.8). Catalysed by hypoxanthine phosphoribosyltransferase: HU825_01065; xanthine phosphoribosyltransferase: HU825_07055.
dGTP => dGMP. dGTP + H2O <=> dGMP + Diphosphate (R01855, EC 3.6.1.-). Catalysed by XTP/dITP diphosphohydrolase: rdgB (HU825_06510).
dGMP <=> Deoxyguanosine. dGMP + H2O <=> Deoxyguanosine + Orthophosphate (R01968, EC 3.1.3.5). Catalysed by 5'/3'-nucleotidase: surE.
dGMP <=> dGDP. ATP + dGMP <=> ADP + dGDP (R02090, EC 2.7.4.8). Catalysed by guanylate kinase: gmk.
N6-Succino-2-amino-2'-deoxyadenylate => dZMP. N6-Succino-2-amino-2'-deoxyadenylate <=> dZMP + Fumarate (R12851, EC 4.3.2.2). Catalysed by adenylosuccinate lyase: purB.
dZMP => dZDP. dZMP + ATP <=> dZDP + ADP (R12852, EC 2.7.4.8). Catalysed by guanylate kinase: gmk.
dZDP => dZTP. dZDP + ATP <=> dZTP + ADP (R12853, EC 2.7.4.6). Catalysed by nucleoside-diphosphate kinase: ndk.
dGTP => Deoxyguanosine. dGTP + H2O <=> Deoxyguanosine + Triphosphate (R01856, EC 3.1.5.1). Catalysed by dGTPase: dgt (HU825_12655), HU825_16025.
GTP => GMP. GTP + H2O <=> GMP + Diphosphate (R00426, EC 3.6.1.9). Catalysed by nucleoside triphosphate diphosphatase: mazG.
GTP => Guanosine 3'-diphosphate 5'-triphosphate. ATP + GTP <=> AMP + Guanosine 3'-diphosphate 5'-triphosphate (R00429, EC 2.7.6.5). Catalysed by GTP pyrophosphokinase: relA (HU825_18320); GTP diphosphokinase / guanosine-3',5'-bis(diphosphate) 3'-diphosphatase: spoT (HU825_02930).
Guanosine 3'-diphosphate 5'-triphosphate <=> Guanosine 3',5'-bis(diphosphate). Guanosine 3'-diphosphate 5'-triphosphate + H2O <=> Guanosine 3',5'-bis(diphosphate) + Orthophosphate (R03409, EC 3.6.1.11, 3.6.1.40). Catalysed by exopolyphosphatase / guanosine-5'-triphosphate,3'-diphosphate pyrophosphatase: ppx (HU825_07285).
Guanosine 3',5'-bis(diphosphate) <=> GDP. Guanosine 3',5'-bis(diphosphate) + H2O <=> GDP + Diphosphate (R00336, EC 3.1.7.2). Catalysed by GTP diphosphokinase / guanosine-3',5'-bis(diphosphate) 3'-diphosphatase: spoT.
GTP => 3',5'-Cyclic GMP. GTP <=> 3',5'-Cyclic GMP + Diphosphate (R00434, EC 4.6.1.1). Catalysed by adenylate cyclase: HU825_11735; adenylate cyclase, class 1: HU825_07160.
GTP => dGTP. GTP + Formate <=> dGTP + CO2 + H2O (R11633, EC 1.1.98.6). Catalysed by ribonucleoside-triphosphate reductase (formate): HU825_08760.
IDP <=> ITP. ATP + IDP <=> ADP + ITP (R00722, EC 2.7.4.6). Catalysed by nucleoside-diphosphate kinase: ndk.
ITP => IMP. ITP + H2O <=> IMP + Diphosphate (R00720, EC 3.6.1.66). Catalysed by XTP/dITP diphosphohydrolase: rdgB; nucleoside triphosphate diphosphatase: mazG.
ADP-ribose => D-Ribose 5-phosphate. ADP-ribose + H2O <=> AMP + D-Ribose 5-phosphate (R01054, EC 3.6.1.13, 3.6.1.-). Catalysed by ADP-ribose diphosphatase: HU825_02915; ADP compounds hydrolase: nudE (HU825_03675).
alpha-D-Ribose 1-phosphate <=> D-Ribose 5-phosphate (R01057, EC 5.4.2.2). Catalysed by phosphoglucomutase: HU825_04935; phosphomannomutase / phosphoglucomutase: HU825_06980.
XTP => Xanthosine 5'-phosphate. XTP + H2O <=> Xanthosine 5'-phosphate + Diphosphate (R02720, EC 3.6.1.66). Catalysed by XTP/dITP diphosphohydrolase: rdgB.
dIDP <=> dITP. ATP + dIDP <=> ADP + dITP (R03530, EC 2.7.4.6). Catalysed by nucleoside-diphosphate kinase: ndk.
dITP => 2'-Deoxyinosine 5'-phosphate. dITP + H2O <=> 2'-Deoxyinosine 5'-phosphate + Diphosphate (R03531, EC 3.6.1.66). Catalysed by XTP/dITP diphosphohydrolase: rdgB.
3'-AMP => Adenosine. 3'-AMP + H2O <=> Adenosine + Orthophosphate (R01562, EC 3.1.3.6). Catalysed by 5'/3'-nucleotidase: surE.
Guanosine 3'-phosphate => Guanosine. Guanosine 3'-phosphate + H2O <=> Guanosine + Orthophosphate (R02148, EC 3.1.3.6). Catalysed by 5'/3'-nucleotidase: surE.
Sulfate => Adenylyl sulfate. ATP + Sulfate <=> Diphosphate + Adenylyl sulfate (R00529, EC 2.7.7.4). Catalysed by bifunctional enzyme CysN/CysC: cysN (HU825_09270); sulfate adenylyltransferase subunit 2: cysD (HU825_09265).
Adenylyl sulfate => 3'-Phosphoadenylyl sulfate. ATP + Adenylyl sulfate <=> ADP + 3'-Phosphoadenylyl sulfate (R00509, EC 2.7.1.25). Catalysed by bifunctional enzyme CysN/CysC: cysN.

Modules complete in this genome
De novo purine biosynthesis, PRPP + glutamine => IMP (M00048)
Adenine ribonucleotide biosynthesis, IMP => ADP,ATP (M00049)
Guanine ribonucleotide biosynthesis, IMP => GDP,GTP (M00050)
Deoxyribonucleotide biosynthesis, ADP/GDP/CDP/UDP => dATP/dGTP/dCTP/dUTP (M00053)
PRPP biosynthesis, ribose-5P => PRPP (M00005)
Guanine ribonucleotide degradation, GMP => Urate (M00959)
Adenine ribonucleotide degradation, AMP => Urate (M00958)
